Organism: Gossypium hirsutum
Source: MapMan bin assignment (PLAZA 5.0)

Geranylgeranyl reductase (4):
Gohir.A03G067100, Gohir.A09G105100, Gohir.D03G093600, Gohir.D09G101800

MapMan bin: Coenzyme metabolism > chlorophyll metabolism > chlorophyll biosynthesis > de novo phytyl-diphosphate biosynthesis
Identifier: 7.13.1.8
Parent bin: Coenzyme metabolism > chlorophyll metabolism > chlorophyll biosynthesis
Child terms with annotated genes: Coenzyme metabolism > chlorophyll metabolism > chlorophyll biosynthesis > de novo phytyl-diphosphate biosynthesis > geranylgeranyl reductase (CHLP) (4)
